Central Metabolism in Streptomyces hokutonensis R1 NS 10
Subsystem of EMBL GEMs Streptomyces hokutonensis R1 NS 10, a genome-scale metabolic model of Streptomyces hokutonensis R1 NS 10. It holds 7 reactions and 13 genes.
The model file names no subsystems; reactions are grouped by the subsystem or pathway that their identifiers have in BiGG, VMH, KEGG or MetaCyc, so a group may be only a fragment of its pathway.

1. Glycerol-3-phosphate dehydrogenase (FAD) (G3PD), EC 1.1.99.5
   Flavin adenine dinucleotide oxidized + Glycerol 3-phosphate => Dihydroxyacetone phosphate + Flavin adenine dinucleotide reduced  (cytosol)
   Genes: WP_019066098.1

2. Gamma-hydroxybutyrate dehydrogenase (NADPH) (GHBDHy), EC 1.1.1.-, 1.1.1.
   H+ + Nicotinamide adenine dinucleotide phosphate - reduced + Succinic semialdehyde <=> Gamma-hydroxybutyrate + Nicotinamide adenine dinucleotide phosphate  (cytosol)
   Genes: WP_019071652.1

3. Isobutyryl-CoA mutase (IBTMr), EC 5.4.99.13
   Butanoyl-CoA <=> Isobutyryl-CoA  (cytosol)
   Genes: WP_019066802.1 and WP_019066896.1

4. Inositol 2-dehydrogenase (INS2D), EC 1.1.1.18
   Myo-Inositol + Nicotinamide adenine dinucleotide => H+ + Nicotinamide adenine dinucleotide - reduced + 2-Inosose  (cytosol)
   Genes: WP_019071223.1 or WP_019074250.1 or WP_019076041.1

5. 3-oxoacid CoA-transferase (Succinyl-CoA: acetoacetate) (OCOAT1), EC 2.8.3.5
   Acetoacetate + Succinyl-CoA => Acetoacetyl-CoA + Succinate  (cytosol)
   Genes: WP_019068878.1 and WP_019075653.1

6. Fumarate reductase / succinate dehydrogenase (irreversible) (periplasmic, membrane potential dissipating) (FRD2rpp)
   Menaquinone 8 [cytosol] + Succinate [cytosol] + 2 H+ [periplasm] => Fumarate [cytosol] + 2 H+ [cytosol] + Menaquinol 8 [cytosol]
   Genes: WP_019068343.1 and WP_019068344.1 and WP_019068345.1

7. Pyruvate,phosphate dikinase. (PPDK), EC 2.7.9.1
   ATP + Phosphate + Pyruvate => AMP + H+ + Phosphoenolpyruvate + Diphosphate  (cytosol)
   Genes: WP_019066952.1